Trehalose biosynthesis in Umbelopsis isabellina

Class: Glycan biosynthesis. Proteins placed by automatic annotation (unreviewed entries).

Member: trehalose-phosphatase (EC 3.1.3.12). Genes: INT43_007271 (A0A8H7Q085)
  alpha,alpha-trehalose 6-phosphate + H2O = alpha,alpha-trehalose + phosphate [RHEA:23420]
